Organism: Carica papaya
Source: MapMan bin assignment (PLAZA 5.0)

Genes assigned to this bin (1):
- Cpa.g.sc57.74

MapMan bin: RNA processing > mRNA silencing > miRNA pathway > DCL1-HYL1 miRNA biogenesis complex > endoribonuclease component DCL1
Identifier: 16.9.2.1.1
Parent bin: RNA processing > mRNA silencing > miRNA pathway > DCL1-HYL1 miRNA biogenesis complex
